Adenosylcobalamin biosynthesis in Thalassovita litoralis

Class: Cofactor biosynthesis. Proteins placed by automatic annotation (unreviewed entries).

Sub-pathway: adenosylcobalamin from cob(II)yrinate a,c-diamide
Step 2 of 7: corrinoid adenosyltransferase (EC 2.5.1.17). Genes: SAMN06265173_101339 (A0A521ASV9), SAMN06265173_10967 (A0A521D6Y9)
  2 cob(II)alamin + reduced [electron-transfer flavoprotein] + 2 ATP = 2 adenosylcob(III)alamin + 2 triphosphate + oxidized [electron-transfer flavoprotein] + 3 H(+) [RHEA:28671]
  2 cob(II)yrinate a,c diamide + reduced [electron-transfer flavoprotein] + 2 ATP = 2 adenosylcob(III)yrinate a,c-diamide + 2 triphosphate + oxidized [electron-transfer flavoprotein] + 3 H(+) [RHEA:11528]
Step 5 of 7: adenosylcobinamide-phosphate guanylyltransferase (EC 2.7.7.62); adenosylcobinamide kinase (EC 2.7.1.156). Genes: SAMN06265173_11022 (A0A521DD34)
  adenosylcob(III)inamide phosphate + GTP + H(+) = adenosylcob(III)inamide-GDP + diphosphate [RHEA:22712]
  adenosylcob(III)inamide + GTP = adenosylcob(III)inamide phosphate + GDP + H(+) [RHEA:15765]
  adenosylcob(III)inamide + ATP = adenosylcob(III)inamide phosphate + ADP + H(+) [RHEA:15769]
Step 7 of 7: adenosylcobinamide-GDP ribazoletransferase (EC 2.7.8.26). Genes: cobS (SAMN06265173_13824, A0A521FND1)
  alpha-ribazole + adenosylcob(III)inamide-GDP = adenosylcob(III)alamin + GMP + H(+) [RHEA:16049]
  alpha-ribazole 5'-phosphate + adenosylcob(III)inamide-GDP = adenosylcob(III)alamin 5'-phosphate + GMP + H(+) [RHEA:23560]

Not placed at a step:
Member: threonine-phosphate decarboxylase (EC 4.1.1.81). Genes: SAMN06265173_11634 (A0A521EEZ6)
  O-phospho-L-threonine + H(+) = (R)-1-aminopropan-2-yl phosphate + CO2 [RHEA:11492]
Other members. Genes: cobD (SAMN06265173_11635, A0A521EEW3), cobQ (SAMN06265173_1257, A0A521F8P1)
